Organism: Burkholderia mayonis. Proteins placed by automatic annotation (unreviewed entries).

Sub-pathway: 5-phospho-alpha-D-ribose 1-diphosphate from D-ribose 5-phosphate (route I)
Step 1 of 1: ribose-phosphate diphosphokinase (EC 2.7.6.1). Genes: prs (WS70_14930, A0A1B4FGX1)
  D-ribose 5-phosphate + ATP = 5-phospho-alpha-D-ribose 1-diphosphate + AMP + H(+) [RHEA:15609]

Pathway: 5-phospho-alpha-D-ribose 1-diphosphate biosynthesis (metabolic intermediate biosynthesis) in Burkholderia mayonis.
